One subsystem of EMBL GEMs Belliella pelovolcani DSM 46698, a genome-scale metabolic model of Belliella pelovolcani DSM 46698: 94 reactions and 49 genes.
The model file names no subsystems; reactions are grouped by the subsystem or pathway that their identifiers have in BiGG, VMH, KEGG or MetaCyc, so a group may be only a fragment of its pathway.

reaction | equation | compartment | EC | gene rule | PMID
Adenylate kinase | AMP + ATP <-> 2 ADP | cytosol | 2.7.4.3 | WP_076499969.1 | -
Adentylate kinase (GTP) | AMP + GTP <-> ADP + GDP | cytosol | 2.7.4.4 | WP_076499969.1 or WP_076500092.1 | -
Ap4A synthetase | 2 ATP + H+ -> P1,P4-Bis(5'-adenosyl) tetraphosphate + Diphosphate | cytosol | 2.7.7 | WP_076499030.1 | -
Ap4A hydrolase | P1,P4-Bis(5'-adenosyl) tetraphosphate + H2O -> 2 ADP + 2 H+ | cytosol | 3.6.1.41 | - | -
ATP amine hydrolysis (spontaneous) | ATP + H+ + H2O -> ITP + Ammonium | cytosol | 3.5.4.18 | none (spontaneous) | -
Adentylate kinase (ITP) | AMP + ITP <-> ADP + IDP | cytosol | - | WP_076499969.1 | -
Nucleoside-triphosphatase (ITP) | H2O + ITP -> H+ + IDP + Phosphate | cytosol | 3.6.1.5 | WP_076497454.1 or WP_076498503.1 | -
Nucleoside triphosphate pyrophosphorylase (itp) | H2O + ITP -> H+ + IMP + Diphosphate | cytosol | 3.6.1.8 | WP_076497636.1 or WP_076497693.1 | -
5'-nucleotidase (IMP) | H2O + IMP -> Inosine + Phosphate | cytosol | 3.1.3.5 | WP_076500816.1 or WP_076501840.1 | -
Purine-nucleoside phosphorylase (Inosine) | Inosine + Phosphate <-> Hypoxanthine + Alpha-D-Ribose 1-phosphate | cytosol | 2.4.2.15 | WP_076497331.1 or WP_076500057.1 or WP_076500058.1 | -
Hypoxanthine dehydrogenase | H2O + Hypoxanthine + NAD+ -> H+ + NADH + Xanthine | cytosol | 1.17.1.4 | WP_076501769.1 or WP_076502963.1 | -
Purine-nucleoside phosphorylase (Xanthosine) | Phosphate + Xanthosine <-> Alpha-D-Ribose 1-phosphate + Xanthine | cytosol | 2.4.2.1 | WP_076497331.1 or WP_076500057.1 or WP_076500058.1 | -
Purine-nucleoside phosphorylase (Adenosine) | Adenosine + Phosphate <-> Adenine + Alpha-D-Ribose 1-phosphate | cytosol | 2.4.2.1 | WP_076497331.1 or WP_076500057.1 or WP_076500058.1 | -
Adenine deaminase | Adenine + H+ + H2O -> Hypoxanthine + Ammonium | cytosol | 3.5.4.2 | WP_076500573.1 or WP_076501268.1 or WP_076502285.1 | -
Hypoxanthine phosphoribosyltransferase (Hypoxanthine) | Hypoxanthine + 5-Phospho-alpha-D-ribose 1-diphosphate -> IMP + Diphosphate | cytosol | 2.4.2.8 | WP_076499967.1 | -
Purine-nucleoside phosphorylase (Deoxyinosine) | Deoxyinosine + Phosphate <-> 2-Deoxy-D-ribose 1-phosphate + Hypoxanthine | cytosol | 2.4.2.4 | WP_076497331.1 or WP_076500057.1 or WP_076500058.1 | -
Deoxyuridine phosphorylase | Deoxyuridine + Phosphate <-> 2-Deoxy-D-ribose 1-phosphate + Uracil | cytosol | 2.4.2.4 | WP_076500057.1 | -
Purine-nucleoside phosphorylase (Deoxyadenosine) | Deoxyadenosine + Phosphate <-> 2-Deoxy-D-ribose 1-phosphate + Adenine | cytosol | 2.4.2.1 | WP_076497331.1 or WP_076500057.1 or WP_076500058.1 | -
Purine-nucleoside phosphorylase (Deoxyguanosine) | Deoxyguanosine + Phosphate <-> 2-Deoxy-D-ribose 1-phosphate + Guanine | cytosol | 2.4.2.4 | WP_076497331.1 or WP_076500057.1 or WP_076500058.1 | -
Guanine deaminase | Guanine + H+ + H2O -> Ammonium + Xanthine | cytosol | 3.5.4.3 | WP_076498876.1 | -
Xanthine dehydrogenase | H2O + NAD+ + Xanthine -> H+ + NADH + Urate | cytosol | 1.17.1.4 | WP_076501769.1 or WP_076502963.1 | -
Xanthine phosphoribosyltransferase | 5-Phospho-alpha-D-ribose 1-diphosphate + Xanthine -> Diphosphate + Xanthosine 5'-phosphate | cytosol | 2.4.2.8 | - | -
5'-nucleotidase (XMP) | H2O + Xanthosine 5'-phosphate -> Phosphate + Xanthosine | cytosol | 3.1.3.5 | WP_076500816.1 or WP_076501840.1 or WP_076501842.1 | -
Guanine phosphoribosyltransferase | Guanine + 5-Phospho-alpha-D-ribose 1-diphosphate -> GMP + Diphosphate | cytosol | 2.4.2.8 | WP_076499967.1 | -
Guanylate kinase (GMP:ATP) | ATP + GMP <-> ADP + GDP | cytosol | 2.7.4.8 | WP_076500092.1 | -
5'-nucleotidase (GMP) | GMP + H2O -> Guanosine + Phosphate | cytosol | 3.1.3.5 | WP_076500816.1 or WP_076501840.1 or WP_076501842.1 | -
Purine-nucleoside phosphorylase (Guanosine) | Guanosine + Phosphate <-> Guanine + Alpha-D-Ribose 1-phosphate | cytosol | 2.4.2.15 | WP_076497331.1 or WP_076500057.1 or WP_076500058.1 | -
Pyrimidine-nucleoside phosphorylase (uracil) | Phosphate + Uridine <-> Alpha-D-Ribose 1-phosphate + Uracil | cytosol | 2.4.2.3 | WP_076497331.1 | -
Uracil phosphoribosyltransferase | 5-Phospho-alpha-D-ribose 1-diphosphate + Uracil -> Diphosphate + UMP | cytosol | 2.4.2.9 | WP_076499965.1 or WP_076503015.1 | -
5'-nucleotidase (UMP) | H2O + UMP -> Phosphate + Uridine | cytosol | 3.1.3.5 | WP_076500255.1 or WP_076500816.1 or WP_076501840.1 or WP_076501842.1 | -
Uridine kinase  ATPUridine | ATP + Uridine -> ADP + H+ + UMP | cytosol | 2.7.1.48 | WP_076497634.1 | -
UMP kinase | ATP + UMP <-> ADP + UDP | cytosol | 2.7.4.4 | WP_076501251.1 or WP_076501270.1 | -
Uridine kinase (GTP:Uridine) | GTP + Uridine -> GDP + H+ + UMP | cytosol | 2.7.1.48 | WP_076497634.1 | -
Cytosine deaminase | Cytosine + H+ + H2O -> Ammonium + Uracil | cytosol | 3.5.4.1 | WP_076497575.1 | -
Cytidylate kinase (CMP) | ATP + CMP <-> ADP + CDP | cytosol | 2.7.4.25 | WP_076501270.1 | -
Nucleoside-diphosphate kinase (ATP:CDP) | ATP + CDP <-> ADP + CTP | cytosol | 2.7.4.6 | WP_076497588.1 | -
Nucleoside-triphosphatase (CTP) | CTP + H2O -> CDP + H+ + Phosphate | cytosol | 3.6.1.5 | WP_076497454.1 | -
Pyruvate kinase(4) | CDP + H+ + Phosphoenolpyruvate -> CTP + Pyruvate | cytosol | 2.7.1.40 | WP_076499312.1 | -
Nucleoside triphosphate pyrophosphorylase (ctp) | CTP + H2O -> CMP + H+ + Diphosphate | cytosol | 3.6.1.8 | WP_076497693.1 | -
Ribonucleoside triphosphate reductase  CTP | CTP + Reduced thioredoxin -> DCTP + H2O + Oxidized thioredoxin | cytosol | 1.17.4.2 | WP_076498952.1 | -
Nucleoside-diphosphate kinase (ATP:dCDP) | ATP + DCDP <-> ADP + DCTP | cytosol | 2.7.4.6 | WP_076497588.1 | -
Nucleoside triphosphate pyrophosphorylase (dctp) | DCTP + H2O -> DCMP + H+ + Diphosphate | cytosol | 3.6.1.65 | WP_076497693.1 | -
Cytidylate kinase (dCMP) | ATP + DCMP <-> ADP + DCDP | cytosol | 2.7.4.25 | WP_076501270.1 | -
5'-nucleotidase (dCMP) | DCMP + H2O -> Deoxycytidine + Phosphate | cytosol | 3.1.3.89 | WP_076500816.1 or WP_076501842.1 | -
Deoxycytidine deaminase | Deoxycytidine + H+ + H2O -> Deoxyuridine + Ammonium | cytosol | 3.5.4.5 | WP_076497321.1 | -
Deoxyuridine kinase (ATP:Deoxyuridine) | ATP + Deoxyuridine -> ADP + DUMP + H+ | cytosol | 2.7.1.21 | WP_076501397.1 | -
5'-nucleotidase (dUMP) | DUMP + H2O -> Deoxyuridine + Phosphate | cytosol | 3.1.3.89 | WP_076500255.1 or WP_076500816.1 or WP_076501842.1 | -
Thymidylate synthase | DUMP + 5,10-Methylenetetrahydrofolate -> 7,8-Dihydrofolate + DTMP | cytosol | 2.1.1.45 | WP_076502333.1 | -
DTMP kinase | ATP + DTMP <-> ADP + DTDP | cytosol | 2.7.4.9 | - | -
Nucleoside-diphosphate kinase (ATP:dTDP) | ATP + DTDP <-> ADP + DTTP | cytosol | 2.7.4.6 | WP_076497588.1 | -
Nucleoside triphosphate pyrophosphorylase (dttp) | DTTP + H2O -> DTMP + H+ + Diphosphate | cytosol | 3.6.1.19 | WP_076497693.1 | -
5'-nucleotidase (dTMP) | DTMP + H2O -> Phosphate + Thymidine | cytosol | 3.1.3.89 | WP_076500255.1 or WP_076500816.1 or WP_076501842.1 | -
Thymidine kinase (ATP:thymidine) | ATP + Thymidine -> ADP + DTMP + H+ | cytosol | 2.7.1.21 | WP_076501397.1 | -
Uridylate kinase (dUMP) | ATP + DUMP <-> ADP + DUDP | cytosol | 2.7.4.9 | WP_076501270.1 | -
Nucleoside-diphosphate kinase (ATP:dUDP) | ATP + DUDP <-> ADP + DUTP | cytosol | 2.7.4.6 | WP_076497588.1 | -
DUTP diphosphatase | DUTP + H2O -> DUMP + H+ + Diphosphate | cytosol | 3.6.1.23 | WP_076497693.1 or WP_076500600.1 | -
Ribonucleoside-diphosphate reductase (CDP) | CDP + Reduced thioredoxin -> DCDP + H2O + Oxidized thioredoxin | cytosol | 1.17.4.1 | WP_076500011.1 or WP_076501175.1 or (WP_076502991.1 and WP_076502992.1) | -
Diguanylate cyclase | 2 GTP -> 2 Diphosphate + Cyclic diguanosine monophosphate | cytosol | - | WP_076498729.1 or WP_076501163.1 or WP_076501461.1 or WP_076502365.1 or WP_076502684.1 | -
GTP amine hydrolysis (spontaneous) | GTP + H+ + H2O -> Ammonium + XTP | cytosol | - | none (spontaneous) | -
Nucleoside triphosphate pyrophosphorylase (xtp) | H2O + XTP -> H+ + Diphosphate + Xanthosine 5'-phosphate | cytosol | 3.6.1.66 | WP_076497636.1 | -
Linear diguanylate phosphodiesterase | H2O + 5-Phosphoguanylyl(3->5)guanosine -> 2 GMP + H+ | cytosol | - | - | -
Nucleoside-diphosphate kinase (ATP:GDP) | ATP + GDP <-> ADP + GTP | cytosol | 2.7.4.6 | WP_076497588.1 | -
Nucleoside-diphosphate kinase (ATP:UDP) | ATP + UDP <-> ADP + UTP | cytosol | 2.7.4.6 | WP_076497588.1 | -
Nucleoside triphosphate pyrophosphorylase (utp) | H2O + UTP -> H+ + Diphosphate + UMP | cytosol | 3.6.1.8 | WP_076497693.1 | -
Ribonucleoside triphosphate reductase  UTP | Reduced thioredoxin + UTP -> DUTP + H2O + Oxidized thioredoxin | cytosol | 1.17.4.2 | WP_076498952.1 | -
Nicotinate-nucleotide adenylyltransferase | ATP + H+ + Nicotinate D-ribonucleotide <-> Deamino-NAD+ + Diphosphate | cytosol | 2.7.7.18 | WP_076500094.1 | -
5'-nucleotidase (CMP) | CMP + H2O -> Cytidine + Phosphate | cytosol | 3.1.3.91 | WP_076500816.1 or WP_076501840.1 or WP_076501842.1 | -
Cytidine deaminase | Cytidine + H+ + H2O -> Ammonium + Uridine | cytosol | 3.5.4.5 | WP_076497321.1 | -
ATP:cytidine 5'-phosphotransferase | ATP + Cytidine -> ADP + CMP + H+ | cytosol | 2.7.1.48 | WP_076497634.1 | -
Cytidine kinase (GTP) | Cytidine + GTP -> CMP + GDP + H+ | cytosol | 2.7.1.48 | WP_076497634.1 | -
5'-nucleotidase (AMP) | AMP + H2O -> Adenosine + Phosphate | cytosol | 3.1.3.5 | WP_076500816.1 or WP_076501840.1 or WP_076501842.1 | -
Adenosine kinase | Adenosine + ATP -> ADP + AMP + H+ | cytosol | 2.7.1.74 | WP_076499713.1 or WP_076499969.1 or WP_076501703.1 | -
Nucleoside-triphosphatase (GTP) | GTP + H2O -> GDP + H+ + Phosphate | cytosol | 3.6.5.6 | WP_076497454.1 | -
Nucleoside triphosphate pyrophosphorylase (gtp) | GTP + H2O -> GMP + H+ + Diphosphate | cytosol | 3.6.1.8 | WP_076497693.1 or WP_076499069.1 | -
Nucleoside triphosphate pyrophosphorylase (atp) | ATP + H2O -> AMP + H+ + Diphosphate | cytosol | 3.6.1.8 | WP_076497693.1 | -
Pyruvate kinase(2) | H+ + Phosphoenolpyruvate + UDP -> Pyruvate + UTP | cytosol | 2.7.1.40 | WP_076499312.1 | -
Pyruvate kinase(3) | GDP + H+ + Phosphoenolpyruvate -> GTP + Pyruvate | cytosol | 2.7.1.40 | WP_076499312.1 | -
Ribonucleoside-diphosphate reductase (ADP) | ADP + Reduced thioredoxin -> DADP + H2O + Oxidized thioredoxin | cytosol | 1.17.4.1 | WP_076500011.1 or WP_076501175.1 or (WP_076502991.1 and WP_076502992.1) | -
Deoxyadenylate kinase | ATP + DAMP <-> ADP + DADP | cytosol | 2.7.4.3 | WP_076499969.1 or WP_076500890.1 | -
Nucleoside-diphosphate kinase (ATP:dADP) | ATP + DADP <-> ADP + DATP | cytosol | 2.7.4.6 | WP_076497588.1 | -
DATP amine hydrolysis (spontaneous) | DATP + H+ + H2O -> DITP + Ammonium | cytosol | - | none (spontaneous) | -
Nucleoside triphosphate pyrophosphorylase (ditp) | DITP + H2O -> DIMP + H+ + Diphosphate | cytosol | 3.6.1.66 | WP_076497636.1 or WP_076497693.1 | -
5'-nucleotidase (dIMP) | DIMP + H2O -> Deoxyinosine + Phosphate | cytosol | - | - | -
Nucleoside triphosphate pyrophosphorylase (datp) | DATP + H2O -> DAMP + H+ + Diphosphate | cytosol | 3.6.1.19 | WP_076497693.1 | -
5'-nucleotidase (dAMP) | DAMP + H2O -> Deoxyadenosine + Phosphate | cytosol | 3.1.3.89 | WP_076500816.1 or WP_076501842.1 | -
Ribonucleoside-diphosphate reductase (GDP) | GDP + Reduced thioredoxin -> DGDP + H2O + Oxidized thioredoxin | cytosol | 1.17.4.1 | WP_076500011.1 or WP_076501175.1 or (WP_076502991.1 and WP_076502992.1) | -
Deoxyguanylate kinase (dGMP:ATP) | ATP + DGMP <-> ADP + DGDP | cytosol | 2.7.4.8 | WP_076500092.1 | -
Nucleoside-diphosphate kinase (ATP:dGDP) | ATP + DGDP <-> ADP + DGTP | cytosol | 2.7.4.6 | WP_076497588.1 | -
Nucleoside triphosphate pyrophosphorylase (dgtp) | DGTP + H2O -> DGMP + H+ + Diphosphate | cytosol | 3.6.1.19 | WP_076497693.1 or WP_076499069.1 | -
5'-nucleotidase (dGMP) | DGMP + H2O -> Deoxyguanosine + Phosphate | cytosol | 3.1.3.89 | WP_076500816.1 or WP_076501842.1 | -
Nucleoside triphosphate tripolyhydrolase | DGTP + H2O -> Deoxyguanosine + Inorganic triphosphate | cytosol | 3.1.5.1 | WP_076497645.1 | -
Ribonucleoside-diphosphate reductase (UDP) | Reduced thioredoxin + UDP -> DUDP + H2O + Oxidized thioredoxin | cytosol | 1.17.4.1 | WP_076500011.1 or WP_076501175.1 or (WP_076502991.1 and WP_076502992.1) | -
Ribonucleoside triphosphate reductase  ATP | ATP + Reduced thioredoxin -> DATP + H2O + Oxidized thioredoxin | cytosol | 1.17.4.2 | WP_076498952.1 | -
Ribonucleoside triphosphate reductase  GTP | GTP + Reduced thioredoxin -> DGTP + H2O + Oxidized thioredoxin | cytosol | 1.17.4.2 | WP_076498952.1 | -

Subsystem: Nucleotide Salvage Pathway